Taurine biosynthesis in Muntiacus reevesi

Class: Organosulfur biosynthesis. Proteins placed by automatic annotation (unreviewed entries).

Sub-pathway: hypotaurine from L-cysteine
Step 1 of 2: cysteine dioxygenase (EC 1.13.11.20). Genes: FD755_013429 (A0A5N3XLY4)
  L-cysteine + O2 = 3-sulfino-L-alanine + H(+) [RHEA:20441]
